A KEGG organism pathway
Organism: Populus alba (white poplar) (Eukaryotes > Plants > Eudicots > Willow family)
Projected from a reference pathway through KEGG orthologs, so not all of it need apply to this organism.

[Reaction sequence 1]
1. Ethanolamine => Ethanolamine phosphate. ATP + Ethanolamine <=> ADP + Ethanolamine phosphate (R01468, EC 2.7.1.82). Catalysed by ethanolamine kinase: 118048367; choline/ethanolamine kinase: 118053918, 118054752, 118061792, 118040763.
2. Ethanolamine phosphate => CDP-ethanolamine. CTP + Ethanolamine phosphate <=> Diphosphate + CDP-ethanolamine (R02038, EC 2.7.7.14). Catalysed by ethanolamine-phosphate cytidylyltransferase: 118052139, 118033636, 118047215, 118048229.
3. CDP-ethanolamine => Phosphatidylethanolamine. CDP-ethanolamine + 1,2-Diacyl-sn-glycerol <=> CMP + Phosphatidylethanolamine (R02057, EC 2.7.8.1). Catalysed by ethanolaminephosphotransferase: 118047280, 118040023.

[Reaction sequence 2 (genes listed for only part of it)]
1. Choline => Choline phosphate. ATP + Choline <=> ADP + Choline phosphate (R01021, EC 2.7.1.32). Catalysed by choline/ethanolamine kinase: 118053918, 118054752, 118061792, 118040763.
2. Choline phosphate => CDP-choline. CTP + Choline phosphate <=> Diphosphate + CDP-choline (R01890, EC 2.7.7.15). Catalysed by choline-phosphate cytidylyltransferase: 118062834, 118032240, 118058482, 118037271, 118039060.
3. CDP-choline => Phosphatidylcholine. Reaction R01321. No gene is listed for this step.

[Reaction sequence 3 (genes listed for only part of it)]
1. Phosphatidate => CDP-diacylglycerol. CTP + Phosphatidate <=> Diphosphate + CDP-diacylglycerol (R01799, EC 2.7.7.41). Catalysed by phosphatidate cytidylyltransferase: 118041354, 118058421, 118037607.
2. CDP-diacylglycerol => Phosphatidylserine. Reaction R01800. No gene is listed for this step.
3. Phosphatidylserine => Phosphatidylethanolamine. Phosphatidylserine <=> Phosphatidylethanolamine + CO2 (R02055, EC 4.1.1.65). Catalysed by phosphatidylserine decarboxylase: 118062869, 118034920, 118038046.

[Further reactions]
  Phosphatidyl-N-methylethanolamine => Phosphatidyl-N-dimethylethanolamine. S-Adenosyl-L-methionine + Phosphatidyl-N-methylethanolamine <=> S-Adenosyl-L-homocysteine + Phosphatidyl-N-dimethylethanolamine (R03424, EC 2.1.1.71). Catalysed by phosphatidyl-N-methylethanolamine N-methyltransferase: 118034062.
  Phosphatidyl-N-dimethylethanolamine => Phosphatidylcholine. S-Adenosyl-L-methionine + Phosphatidyl-N-dimethylethanolamine <=> S-Adenosyl-L-homocysteine + Phosphatidylcholine (R01320, EC 2.1.1.71). Catalysed by phosphatidyl-N-methylethanolamine N-methyltransferase: 118034062.
  Phosphatidylcholine => Phosphatidate. Phosphatidylcholine + H2O <=> Phosphatidate + Choline (R01310, EC 3.1.4.4). Catalysed by phospholipase D1/2: 118030514, 118041254, 118052126, 118030992, 118042299, 118042358, 118052641, 118042574, 118044110, 118054891, 118033797, 118047108, 118057374, 118050282, 118060967, 118061977, 118029917; phospholipase D3/4: 118051129.
  Phosphatidate => 1,2-Diacyl-sn-glycerol. Phosphatidate + H2O <=> 1,2-Diacyl-sn-glycerol + Orthophosphate (R02239, EC 3.1.3.4). Catalysed by phosphatidate phosphatase LPIN: 118030588, 118062778, 118035598; diacylglycerol diphosphate phosphatase / phosphatidate phosphatase: 118056051, 118057899, 118057900, 118039889, 118029756.
  1,2-Diacyl-sn-glycerol => Phosphatidate. ATP + 1,2-Diacyl-sn-glycerol <=> ADP + Phosphatidate (R02240, EC 2.7.1.107). Catalysed by diacylglycerol kinase (ATP): 118031100, 118043446, 118033233, 118057934, 118058613, 118028134, 118029021.
  Phosphatidylcholine => Choline phosphate + 1,2-Diacyl-sn-glycerol. Phosphatidylcholine + H2O <=> 1,2-Diacyl-sn-glycerol + Choline phosphate (R01312, EC 3.1.4.3). Catalysed by phospholipase C: 118032172, 118032994, 118044544, 118055541, 118035202, 118057409, 118027625.
  Phosphatidylcholine => 1-Acyl-sn-glycero-3-phosphocholine. Phosphatidylcholine + H2O <=> 1-Acyl-sn-glycero-3-phosphocholine + Fatty acid (R01315, EC 3.1.1.4). Catalysed by secretory phospholipase A2: 118052135, 118032527; TAG lipase / steryl ester hydrolase / phospholipase A2 / LPA acyltransferase: 118053039, 118031934.
  1-Acyl-sn-glycero-3-phosphocholine => Phosphatidylcholine. Acyl-CoA + 1-Acyl-sn-glycero-3-phosphocholine <=> CoA + Phosphatidylcholine (R01318, EC 2.3.1.23). Catalysed by lysophosphatidylcholine acyltransferase / lyso-PAF acetyltransferase: 118041259, 118042297, 118034125; lysophospholipid acyltransferase: 118033816, 118028523.
  Phosphatidylcholine => 2-Acyl-sn-glycero-3-phosphocholine. Phosphatidylcholine + H2O <=> 2-Acyl-sn-glycero-3-phosphocholine + Fatty acid (R01316, EC 3.1.1.32). Catalysed by phospholipase A1: 118042250, 118034079, 118034081; phospholipase A1: 118055801, 118028241, 118060651.
  sn-Glycero-3-phosphocholine => sn-Glycerol 3-phosphate + Choline. sn-Glycero-3-phosphocholine + H2O <=> Choline + sn-Glycerol 3-phosphate (R01030, EC 3.1.4.46). Catalysed by glycerophosphoryl diester phosphodiesterase: 118033411; glycerophosphodiester phosphodiesterase: 118043102, 118055300, 118038153.
  sn-Glycerol 3-phosphate <=> Glycerone phosphate. sn-Glycerol 3-phosphate + NAD+ <=> Glycerone phosphate + NADH + H+ (R00842, EC 1.1.1.8). Catalysed by glycerol-3-phosphate dehydrogenase (NAD+): 118052664, 118053096, 118054317, 118034483, 118058276, 118028799.
  1-Acyl-sn-glycerol 3-phosphate => Phosphatidate. Phosphatidate + CoA <=> 1-Acyl-sn-glycerol 3-phosphate + Acyl-CoA (R02241, EC 2.3.1.51). Catalysed by 1-acyl-sn-glycerol-3-phosphate acyltransferase: 118043859; lysocardiolipin and lysophospholipid acyltransferase: 118034141, 118058736, 118028085; lysophospholipid acyltransferase: 118033816, 118028523; lysophosphatidic acid acyltransferase / lysophosphatidylinositol acyltransferase: 118051884, 118032536, 118033015, 118035123; TAG lipase / steryl ester hydrolase / phospholipase A2 / LPA acyltransferase: 118053039, 118031934.
  sn-Glycerol 3-phosphate <=> Glycerone phosphate. sn-Glycerol 3-phosphate + FAD <=> Glycerone phosphate + FADH2 (R00848, EC 1.1.5.3). Catalysed by glycerol-3-phosphate dehydrogenase: 118060025.
  sn-Glycerol 3-phosphate => 1-Acyl-sn-glycerol 3-phosphate. sn-Glycerol 3-phosphate + Acyl-CoA <=> 1-Acyl-sn-glycerol 3-phosphate + CoA (R00851, EC 2.3.1.15). Catalysed by glycerol-3-phosphate O-acyltransferase: 118039212; glycerol-3-phosphate O-acyltransferase 3/4: 118035645; glycerol-3-phosphate acyltransferase: 118041638, 118052276, 118046892, 118037564, 118048454, 118059694, 118061762.
  CDP-glycerol => sn-Glycerol 3-phosphate. CDP-glycerol + H2O <=> CMP + sn-Glycerol 3-phosphate (R00855, EC 3.6.1.16). Catalysed by manganese-dependent ADP-ribose/CDP-alcohol diphosphatase: 118044772.
  Acyl-CoA + sn-Glycerol 3-phosphate => 2-Acyl-sn-glycerol 3-phosphate. sn-Glycerol 3-phosphate + Acyl-CoA <=> 2-Acyl-sn-glycerol 3-phosphate + CoA (R06872, EC 2.3.1.198). Catalysed by glycerol-3-phosphate acyltransferase: 118041638, 118052276, 118046892, 118037564, 118048454, 118059694, 118061762.
  Phosphatidylserine => 2-Acyl-sn-glycero-3-phosphoserine. Phosphatidylserine + H2O <=> 2-Acyl-sn-glycero-3-phosphoserine + Fatty acid (R04034, EC 3.1.1.32). Catalysed by phospholipase A1: 118042250, 118034079, 118034081; phospholipase A1: 118055801, 118028241, 118060651.
  2-Acyl-sn-glycero-3-phosphocholine => sn-Glycero-3-phosphocholine. 2-Acyl-sn-glycero-3-phosphocholine + H2O <=> sn-Glycero-3-phosphocholine + Fatty acid (R02747, EC 3.1.1.5). Catalysed by lysophospholipase II: 118054178, 118034909, 118038057, 118050302, 118051208.
  Phosphatidylethanolamine => Phosphatidate. Phosphatidylethanolamine + H2O <=> Ethanolamine + Phosphatidate (R02051, EC 3.1.4.4). Catalysed by phospholipase D1/2: 118030514, 118041254, 118052126, 118030992, 118042299, 118042358, 118052641, 118042574, 118044110, 118054891, 118033797, 118047108, 118057374, 118050282, 118060967, 118061977, 118029917; phospholipase D3/4: 118051129.
  Phosphatidylethanolamine => Ethanolamine phosphate + 1,2-Diacyl-sn-glycerol. Phosphatidylethanolamine + H2O <=> 1,2-Diacyl-sn-glycerol + Ethanolamine phosphate (R02052, EC 3.1.4.3). Catalysed by phospholipase C: 118032172, 118032994, 118044544, 118055541, 118035202, 118057409, 118027625.
  Ethanolamine phosphate => N-Methylethanolamine phosphate. S-Adenosyl-L-methionine + Ethanolamine phosphate <=> S-Adenosyl-L-homocysteine + N-Methylethanolamine phosphate (R02037, EC 2.1.1.103). Catalysed by phosphoethanolamine N-methyltransferase: 118051013, 118051014.
  N-Methylethanolamine phosphate => Phosphodimethylethanolamine. S-Adenosyl-L-methionine + N-Methylethanolamine phosphate <=> S-Adenosyl-L-homocysteine + Phosphodimethylethanolamine (R06868, EC 2.1.1.103). Catalysed by phosphoethanolamine N-methyltransferase: 118051013, 118051014.
  Phosphodimethylethanolamine => Choline phosphate. S-Adenosyl-L-methionine + Phosphodimethylethanolamine <=> S-Adenosyl-L-homocysteine + Choline phosphate (R06869, EC 2.1.1.103). Catalysed by phosphoethanolamine N-methyltransferase: 118051013, 118051014.
  Phosphatidylethanolamine => 1-Acyl-sn-glycero-3-phosphoethanolamine. Phosphatidylethanolamine + H2O <=> 1-Acyl-sn-glycero-3-phosphoethanolamine + Fatty acid (R02053, EC 3.1.1.4). Catalysed by secretory phospholipase A2: 118052135, 118032527; TAG lipase / steryl ester hydrolase / phospholipase A2 / LPA acyltransferase: 118053039, 118031934.
  sn-Glycero-3-phosphoethanolamine => Ethanolamine + sn-Glycerol 3-phosphate. sn-Glycero-3-phosphoethanolamine + H2O <=> Ethanolamine + sn-Glycerol 3-phosphate (R01470, EC 3.1.4.46). Catalysed by glycerophosphoryl diester phosphodiesterase: 118033411; glycerophosphodiester phosphodiesterase: 118043102, 118055300, 118038153.
  1-Acyl-sn-glycero-3-phosphoethanolamine => Phosphatidylethanolamine. Phosphatidylethanolamine + CoA <=> 1-Acyl-sn-glycero-3-phosphoethanolamine + Acyl-CoA (R04480, EC 2.3.1.23). Catalysed by lysophospholipid acyltransferase: 118033816, 118028523.
  Phosphatidylethanolamine => 2-Acyl-sn-glycero-3-phosphoethanolamine. Phosphatidylethanolamine + H2O <=> 2-Acyl-sn-glycero-3-phosphoethanolamine + Fatty acid (R02054, EC 3.1.1.32). Catalysed by phospholipase A1: 118042250, 118034079, 118034081; phospholipase A1: 118055801, 118028241, 118060651.
  2-Acyl-sn-glycero-3-phosphoethanolamine => sn-Glycero-3-phosphoethanolamine. 2-Acyl-sn-glycero-3-phosphoethanolamine + H2O <=> Fatty acid + sn-Glycero-3-phosphoethanolamine (R03417, EC 3.1.1.5). Catalysed by lysophospholipase II: 118054178, 118034909, 118038057, 118050302, 118051208.
  Phosphatidylethanolamine => Phosphatidylserine. Phosphatidylethanolamine + L-Serine <=> Phosphatidylserine + Ethanolamine (R07376, EC 2.7.8.29). Catalysed by phosphatidylserine synthase 2: 118057890, 118039880.
  CDP-diacylglycerol => Phosphatidylglycerophosphate. CDP-diacylglycerol + sn-Glycerol 3-phosphate <=> CMP + Phosphatidylglycerophosphate (R01801, EC 2.7.8.5). Catalysed by CDP-diacylglycerol---glycerol-3-phosphate 3-phosphatidyltransferase: 118052223, 118059914.
  Phosphatidylglycerophosphate => Phosphatidylglycerol. Phosphatidylglycerophosphate + H2O <=> Phosphatidylglycerol + Orthophosphate (R02029, EC 3.1.3.27). Catalysed by phosphatidylglycerophosphatase: 118041544, 118062295.
  Phosphatidylglycerol => 1,2-Diacyl-sn-glycerol + 1,2-Diacyl-sn-glycerol. Phosphatidylglycerol + H2O <=> 1,2-Diacyl-sn-glycerol + sn-Glycerol 3-phosphate (R02027, EC 3.1.4.3). Catalysed by phospholipase C: 118032172, 118032994, 118044544, 118055541, 118035202, 118057409, 118027625.
  CDP-diacylglycerol + Phosphatidylglycerol => Cardiolipin. Phosphatidylglycerol + CDP-diacylglycerol <=> Cardiolipin + CMP (R02030, EC 2.7.8.41). Catalysed by cardiolipin synthase (CMP-forming): 118059335.
  Monolysocardiolipin => Cardiolipin. Acyl-CoA + Monolysocardiolipin <=> CoA + Cardiolipin (R09037, EC 2.3.1.-). Catalysed by monolysocardiolipin acyltransferase: 118047730, 118040739; lysocardiolipin and lysophospholipid acyltransferase: 118034141, 118058736, 118028085.
  CDP-diacylglycerol => 1-Phosphatidyl-D-myo-inositol. CDP-diacylglycerol + myo-Inositol <=> CMP + 1-Phosphatidyl-D-myo-inositol (R01802, EC 2.7.8.11). Catalysed by CDP-diacylglycerol--inositol 3-phosphatidyltransferase: 118058827, 118040447.
  1-Acylglycerophosphoinositol => 1-Phosphatidyl-D-myo-inositol. Acyl-CoA + 1-Acylglycerophosphoinositol <=> CoA + 1-Phosphatidyl-D-myo-inositol (R09034, EC 2.3.1.-). Catalysed by lysocardiolipin and lysophospholipid acyltransferase: 118034141, 118058736, 118028085; lysophospholipid acyltransferase: 118033816, 118028523; lysophosphatidic acid acyltransferase / lysophosphatidylinositol acyltransferase: 118051884, 118032536, 118033015, 118035123.
  1-Acyl-sn-glycero-3-phosphoserine => Phosphatidylserine. Acyl-CoA + 1-Acyl-sn-glycero-3-phosphoserine <=> CoA + Phosphatidylserine (R09035, EC 2.3.1.-). Catalysed by lysophospholipid acyltransferase: 118033816, 118028523.
  1-Acyl-sn-glycero-3-phosphoglycerol => Phosphatidylglycerol. Acyl-CoA + 1-Acyl-sn-glycero-3-phosphoglycerol <=> CoA + Phosphatidylglycerol (R09036, EC 2.3.1.-). Catalysed by lysophosphatidylcholine acyltransferase / lyso-PAF acetyltransferase: 118041259, 118042297, 118034125; lysocardiolipin and lysophospholipid acyltransferase: 118034141, 118058736, 118028085; lysophospholipid acyltransferase: 118033816, 118028523.
  L-Serine => Ethanolamine. L-Serine <=> Ethanolamine + CO2 (R12757, EC 4.1.1.-). Catalysed by serine decarboxylase: 118031654, 118029275.

[Compounds on the reference map, across all species]
Acyl-CoA; L-Serine; Acetaldehyde; sn-Glycerol 3-phosphate; Glycerone phosphate; Choline; Phosphatidylcholine; Ethanolamine; CDP-diacylglycerol; CDP-choline; Phosphatidylglycerol; Ethanolamine phosphate; Phosphatidylethanolamine; Phosphatidate; CDP-glycerol; CDP-ethanolamine; Choline phosphate; sn-Glycerol 1-phosphate; 1,2-Diacyl-sn-glycerol; sn-Glycero-3-phosphocholine; 1-Acyl-sn-glycerol 3-phosphate; 1-Phosphatidyl-D-myo-inositol; N-Methylethanolamine phosphate; sn-Glycero-3-phosphoethanolamine; Phosphatidyl-N-methylethanolamine; Acetylcholine; Phosphatidylserine; Acylglycerone phosphate; 1-Acylglycerophosphoinositol; L-Serine-phosphoethanolamine; Phosphatidylglycerophosphate; 2-Acyl-sn-glycerol 3-phosphate; 1-Acyl-sn-glycero-3-phosphocholine; 2-Acyl-sn-glycero-3-phosphocholine; Phosphatidyl-N-dimethylethanolamine; 1-Acyl-sn-glycero-3-phosphoethanolamine; 3-(O-Geranylgeranyl)-sn-glycerol 1-phosphate; 2,3-Bis-(O-geranylgeranyl)-sn-glycerol 1-phosphate; 2-Acyl-sn-glycero-3-phosphoethanolamine; 2-Acyl-sn-glycero-3-phosphoserine; Aminoacyl-phosphatidylglycerol; Cardiolipin; Triethanolamine; Diethanolamine; Phosphodimethylethanolamine; CDP-2,3-bis-(O-geranylgeranyl)-sn-glycerol; 1-Acyl-sn-glycero-3-phosphoserine; 1-Acyl-sn-glycero-3-phosphoglycerol; Monolysocardiolipin; Diacylglycerylhomoserine; Diacylglyceryl-N,N,N-trimethylhomoserine; 2,3-Bis-(O-geranylgeranyl)-sn-glycero-1-phospho-L-serine; 2,3-Bis-(O-phytanyl)-sn-glycerol 1-phosphate; Heptaprenylglyceryl phosphate; Heptaprenylglycerol; Diacetylheptaprenylglycerol

The pathway described above: Glycerophospholipid metabolism - Populus alba (white poplar)
KEGG pathway palz00564
Class: Metabolism > Lipid metabolism

[Modules complete in this genome]
  Phosphatidylethanolamine (PE) biosynthesis, ethanolamine => PE (M00092)

[Related pathways]
  Glycolysis / Gluconeogenesis; Glycine, serine and threonine metabolism; Glycerolipid metabolism; Inositol phosphate metabolism; Glycosylphosphatidylinositol (GPI)-anchor biosynthesis; Ether lipid metabolism; Pyruvate metabolism
